EMBL GEMs Legionella pneumophila subsp pneumophila str Philadelphia 1: Purine and Pyrimidine Biosynthesis
Organism: Legionella pneumophila subsp pneumophila str Philadelphia 1
23 reactions and 20 genes.
The model file names no subsystems; reactions are grouped by the subsystem or pathway that their identifiers have in BiGG, VMH, KEGG or MetaCyc, so a group may be only a fragment of its pathway.

1. Aspartate carbamoyltransferase (ASPCT), EC 2.1.3.2
   L-Aspartate + Carbamoyl phosphate -> N-Carbamoyl-L-aspartate + H+ + Phosphate  (cytosol)
   Genes: YP_094624.1

2. Dihydroorotase (DHORTS), EC 3.5.2.3
   (S)-Dihydroorotate + H2O <-> N-Carbamoyl-L-aspartate + H+  (cytosol)
   Genes: YP_096956.1

3. CTP synthase (glutamine) (CTPS2), EC 6.3.4.2
   ATP + L-Glutamine + H2O + UTP -> ADP + CTP + L-Glutamate + 2 H+ + Phosphate  (cytosol)
   Genes: YP_095214.1

4. Dihydoorotic acid dehydrogenase (quinone8) (DHORD2)
   (S)-Dihydroorotate + Ubiquinone-8 -> Orotate + Ubiquinol-8  (cytosol)
   Genes: YP_095847.1

5. Orotate phosphoribosyltransferase (ORPT), EC 2.4.2.10
   Orotidine 5'-phosphate + Diphosphate <-> Orotate + 5-Phospho-alpha-D-ribose 1-diphosphate  (cytosol)
   Genes: YP_095235.1

6. Glutamine phosphoribosyldiphosphate amidotransferase (GLUPRT), EC 2.4.2.14
   L-Glutamine + H2O + 5-Phospho-alpha-D-ribose 1-diphosphate -> L-Glutamate + Diphosphate + 5-Phospho-beta-D-ribosylamine  (cytosol)
   Genes: YP_095701.1

7. Phosphoribosylglycinamide synthase (PRAGSr), EC 6.3.4.13
   ATP + Glycine + 5-Phospho-beta-D-ribosylamine <-> ADP + N1-(5-Phospho-D-ribosyl)glycinamide + H+ + Phosphate  (cytosol)
   Genes: YP_095700.1

8. Phosphoribosylglycinamide formyltransferase (GARFT), EC 2.1.2.2
   10-Formyltetrahydrofolate + N1-(5-Phospho-D-ribosyl)glycinamide <-> N2-Formyl-N1-(5-phospho-D-ribosyl)glycinamide + H+ + 5,6,7,8-Tetrahydrofolate  (cytosol)
   Genes: YP_095699.1

9. Phosphoribosylformylglycinamidine synthase (PRFGS), EC 6.3.5.3
   ATP + N2-Formyl-N1-(5-phospho-D-ribosyl)glycinamide + L-Glutamine + H2O -> ADP + 2-(Formamido)-N1-(5-phospho-D-ribosyl)acetamidine + L-Glutamate + H+ + Phosphate  (cytosol)
   Genes: YP_095703.1 or YP_095705.1

10. Phosphoribosylaminoimidazole synthase (PRAIS), EC 6.3.3.1
   ATP + 2-(Formamido)-N1-(5-phospho-D-ribosyl)acetamidine -> ADP + 5-amino-1-(5-phospho-D-ribosyl)imidazole + 2 H+ + Phosphate  (cytosol)
   Genes: YP_095704.1

11. Phosphoribosylaminoimidazolecarboxamide formyltransferase (AICART), EC 2.1.2.3
   10-Formyltetrahydrofolate + 5-Amino-1-(5-Phospho-D-ribosyl)imidazole-4-carboxamide <-> 5-Formamido-1-(5-phospho-D-ribosyl)imidazole-4-carboxamide + 5,6,7,8-Tetrahydrofolate  (cytosol)
   Genes: YP_094504.1

12. IMP cyclohydrolase (IMPC), EC 3.5.4.10
   H2O + IMP <-> 5-Formamido-1-(5-phospho-D-ribosyl)imidazole-4-carboxamide  (cytosol)
   Genes: YP_094504.1

13. Dihydroorotic acid (menaquinone-8) (DHORD5)
   (S)-Dihydroorotate + Menaquinone 8 -> Menaquinol 8 + Orotate  (cytosol)
   Genes: YP_095847.1

14. Dihydoorotic acid dehydrogenase  irreversible (DHORDi), EC 1.3.99.11
   (S)-Dihydroorotate + O2 -> Hydrogen peroxide + Orotate  (cytosol)
   Genes: YP_095847.1

15. Orotidine-5'-phosphate decarboxylase (OMPDC), EC 4.1.1.23
   H+ + Orotidine 5'-phosphate -> CO2 + UMP  (cytosol)
   Genes: YP_095454.1

16. Phosphoribosylaminoimidazolesuccinocarboxamide synthase (PRASCSi), EC 6.3.2.6
   5-amino-1-(5-phospho-D-ribosyl)imidazole-4-carboxylate + L-Aspartate + ATP -> (S)-2-[5-Amino-1-(5-phospho-D-ribosyl)imidazole-4-carboxamido]succinate + ADP + H+ + Phosphate  (cytosol)
   Genes: YP_095702.1

17. Adenylosuccinate lyase (ADSL2r), EC 4.3.2.2
   (S)-2-[5-Amino-1-(5-phospho-D-ribosyl)imidazole-4-carboxamido]succinate <-> 5-Amino-1-(5-Phospho-D-ribosyl)imidazole-4-carboxamide + Fumarate  (cytosol)
   Genes: YP_094836.1

18. Adenylsuccinate lyase (ADSL1r), EC 4.3.2.2
   N6-(1,2-Dicarboxyethyl)-AMP <-> AMP + Fumarate  (cytosol)
   Genes: YP_094836.1

19. Adenylosuccinate synthase (ADSS), EC 6.3.4.4
   L-Aspartate + GTP + IMP -> N6-(1,2-Dicarboxyethyl)-AMP + GDP + 2 H+ + Phosphate  (cytosol)
   Genes: YP_094530.1

20. GMP reductase (GMPR), EC 1.7.1.7
   GMP + 2 H+ + NADPH -> IMP + NADP+ + Ammonium  (cytosol)
   Genes: YP_096838.1

21. IMP dehydrogenase (IMPD), EC 1.1.1.205
   H2O + IMP + NAD+ -> H+ + NADH + Xanthosine 5'-phosphate  (cytosol)
   Genes: YP_095750.1 or YP_096838.1

22. GMP synthase (GMPS), EC 6.3.5.2
   ATP + Ammonium + Xanthosine 5'-phosphate -> AMP + GMP + 2 H+ + Diphosphate  (cytosol)
   Genes: YP_096261.1

23. GMP synthase (GMPS2), EC 6.3.5.2
   ATP + L-Glutamine + H2O + Xanthosine 5'-phosphate -> AMP + L-Glutamate + GMP + 2 H+ + Diphosphate  (cytosol)
   Genes: YP_095749.1 or YP_096261.1

Genes: YP_094836.1, YP_094530.1, YP_094504.1, YP_094624.1, YP_095214.1, YP_095847.1, YP_096956.1, YP_095699.1, YP_095701.1, YP_096838.1, YP_096261.1, YP_095749.1, YP_095750.1, YP_095454.1, YP_095235.1, YP_095700.1, YP_095704.1, YP_095702.1, YP_095703.1, YP_095705.1